One subsystem of 2663847.3 (emmamglass/ProbioticsAndWomensHealth), a genome-scale metabolic model of Arsenicicoccus cauae: 15 reactions and 10 genes.
The model file names no subsystems; reactions are grouped by the subsystem or pathway that their identifiers have in BiGG, VMH, KEGG or MetaCyc, so a group may be only a fragment of its pathway.
Gene identifiers with a prefix, such as naj:B1756_10535, appear to be sequence matches in KEGG and can belong to other species.

reaction | equation | compartment | EC | gene rule | PMID
RXN-6321 | 5-Formyltetrahydrofolate + H+ → 5-10-Methenyltetrahydrofolate + H2O | cytosol | 2.1.2.10 | naj:B1756_10535 | -
N2-Formyl-N1-(5-phospho-D-ribosyl)glycinamide formyltransferase | N-Formyl-GAR + 2 H+ + Tetrahydrofolate ⇌ GAR + H2O + 5-10-Methenyltetrahydrofolate | cytosol | 2.1.2.2 | ars:ADJ73_16400 | -
Methenyltetrahydrofolate Cyclohydrolase | H+ + 10-Formyltetrahydrofolate ⇌ H2O + 5-10-Methenyltetrahydrofolate | cytosol | 3.5.4.9 | ars:ADJ73_16385 | -
Methylenetetrahydrofolate Dehydrogenase (Nadp+) | NADPH + 5-10-Methenyltetrahydrofolate ⇌ NADP + 5-10-Methylenetetrahydrofolate | cytosol | 1.5.1.5 | ars:ADJ73_16385 | -
5-Methyltetrahydrofolate:Nad+ Oxidoreductase | NADH + H+ + 5-10-Methylenetetrahydrofolate ⇌ 5-Methyltetrahydrofolate + NAD | cytosol | 1.5.1.20 | ars:ADJ73_13480 | -
5,10-methylenetetrahydrofolate reductase (FADH)-(NADP) | NADPH + H+ + 5-10-Methylenetetrahydrofolate ⇌ NADP + 5-Methyltetrahydrofolate | cytosol | 1.5.1.20 | ars:ADJ73_13480 | -
5-Formyltetrahydrofolate Cyclo-Ligase | ATP + 5-Formyltetrahydrofolate → ADP + Phosphate + 5-10-Methenyltetrahydrofolate | cytosol | 6.3.3.2 | thef:E1B22_06155 or ars:ADJ73_00765 | -
10-Formyltetrahydrofolate:L-methionyl-tRNA N-formyltransferase | L-Methionyl-tRNA + 10-Formyltetrahydrofolate ⇌ N-Formylmethionyl-tRNA + H+ + Tetrahydrofolate | cytosol | 2.1.2.9 | ars:ADJ73_11305 or tmr:Tmar_0918 | -
Formate--Tetrahydrofolate Ligase | ATP + Formate + Tetrahydrofolate ⇌ ADP + Phosphate + 10-Formyltetrahydrofolate | cytosol | 6.3.4.3 | ars:ADJ73_11515 | -
5,6,7,8-Tetrahydrofolate:Nadp+ Oxidoreductase | Folate + 2 NADPH + 2 H+ ⇌ 2 NADP + Tetrahydrofolate | cytosol | 1.5.1.3 | ars:ADJ73_14710 | -
5,6,7,8-tetrahydrofolate:NADP+ oxidoreductase | NADP + Tetrahydrofolate ⇌ NADPH + H+ + Dihydrofolate | cytosol | 1.5.1.3 | ars:ADJ73_14710 | -
Dihydrofolate:NAD+ oxidoreductase | NAD + Dihydrofolate ⇌ NADH + H+ + Folate | cytosol | 1.5.1.3 | ars:ADJ73_14710 | -
5,6,7,8-Tetrahydrofolate:NAD+ oxidoreductase | 2 NAD + Tetrahydrofolate ⇌ 2 NADH + 2 H+ + Folate | cytosol | 1.5.1.3 | ars:ADJ73_14710 | -
Dihydrofolate:NADP+ oxidoreductase | NADP + Dihydrofolate ⇌ NADPH + H+ + Folate | cytosol | 1.5.1.3 | ars:ADJ73_14710 | -
5,6,7,8-Tetrahydrofolate:NAD+ oxidoreductase | NADH + H+ + Dihydrofolate ⇌ NAD + Tetrahydrofolate | cytosol | 1.5.1.3 | ars:ADJ73_14710 | -

Subsystem: One carbon pool by folate